One subsystem of EMBL GEMs Treponema primitia ZAS 2, a genome-scale metabolic model of Treponema primitia ZAS 2: 23 reactions and 24 genes.
The model file names no subsystems; reactions are grouped by the subsystem or pathway that their identifiers have in BiGG, VMH, KEGG or MetaCyc, so a group may be only a fragment of its pathway.

reaction | equation | compartment | EC | gene rule | PMID
Adenylosuccinate synthase | L-Aspartate + GTP + IMP → N6-(1,2-Dicarboxyethyl)-AMP + GDP + 2 H+ + Phosphate | cytosol | 6.3.4.4 | WP_041610945.1 | -
Adenylsuccinate lyase | N6-(1,2-Dicarboxyethyl)-AMP ⇌ AMP + Fumarate | cytosol | 4.3.2.2 | WP_015706255.1 | -
Adenylosuccinate lyase | (S)-2-[5-Amino-1-(5-phospho-D-ribosyl)imidazole-4-carboxamido]succinate ⇌ 5-Amino-1-(5-Phospho-D-ribosyl)imidazole-4-carboxamide + Fumarate | cytosol | 4.3.2.2 | WP_015706255.1 | -
Phosphoribosylaminoimidazolecarboxamide formyltransferase | 10-Formyltetrahydrofolate + 5-Amino-1-(5-Phospho-D-ribosyl)imidazole-4-carboxamide ⇌ 5-Formamido-1-(5-phospho-D-ribosyl)imidazole-4-carboxamide + 5,6,7,8-Tetrahydrofolate | cytosol | 2.1.2.3 | WP_015706557.1 | -
IMP cyclohydrolase | H2O + IMP ⇌ 5-Formamido-1-(5-phospho-D-ribosyl)imidazole-4-carboxamide | cytosol | 3.5.4.10 | WP_015706557.1 | -
Phosphoribosylglycinamide formyltransferase | 10-Formyltetrahydrofolate + N1-(5-Phospho-D-ribosyl)glycinamide ⇌ N2-Formyl-N1-(5-phospho-D-ribosyl)glycinamide + H+ + 5,6,7,8-Tetrahydrofolate | cytosol | 2.1.2.2 | WP_015706555.1 | -
Phosphoribosylformylglycinamidine synthase | ATP + N2-Formyl-N1-(5-phospho-D-ribosyl)glycinamide + L-Glutamine + H2O → ADP + 2-(Formamido)-N1-(5-phospho-D-ribosyl)acetamidine + L-Glutamate + H+ + Phosphate | cytosol | 6.3.5.3 | WP_015708998.1 | -
Phosphoribosylaminoimidazole synthase | ATP + 2-(Formamido)-N1-(5-phospho-D-ribosyl)acetamidine → ADP + 5-amino-1-(5-phospho-D-ribosyl)imidazole + 2 H+ + Phosphate | cytosol | 6.3.3.1 | WP_015706553.1 | -
Phosphoribosylaminoimidazole carboxylase | 5-amino-1-(5-phospho-D-ribosyl)imidazole + ATP + Bicarbonate → 5-phosphoribosyl-5-carboxyaminoimidazole + ADP + H+ + Phosphate | cytosol | 6.3.4.18 | WP_041611434.1 | -
Phosphoribosylaminoimidazole carboxylase (mutase rxn) | 5-amino-1-(5-phospho-D-ribosyl)imidazole-4-carboxylate ⇌ 5-phosphoribosyl-5-carboxyaminoimidazole | cytosol | 5.4.99.18 | WP_041611434.1 | -
Aspartate carbamoyltransferase | L-Aspartate + Carbamoyl phosphate → N-Carbamoyl-L-aspartate + H+ + Phosphate | cytosol | 2.1.3.2 | WP_041611631.1 or (WP_015706792.1 and WP_015706793.1) | -
Dihydroorotase | (S)-Dihydroorotate + H2O ⇌ N-Carbamoyl-L-aspartate + H+ | cytosol | 3.5.2.3 | WP_015706794.1 or WP_015707699.1 or WP_041611631.1 | -
CTP synthase (glutamine) | ATP + L-Glutamine + H2O + UTP → ADP + CTP + L-Glutamate + 2 H+ + Phosphate | cytosol | 6.3.4.2 | WP_015707241.1 | -
Dihydroorotic acid (menaquinone-8) | (S)-Dihydroorotate + Menaquinone 8 → Menaquinol 8 + Orotate | cytosol | - | WP_015706795.1 and WP_015706796.1 | -
Orotate phosphoribosyltransferase | Orotidine 5'-phosphate + Diphosphate ⇌ Orotate + 5-Phospho-alpha-D-ribose 1-diphosphate | cytosol | 2.4.2.10 | WP_015708674.1 | -
Glutamine phosphoribosyldiphosphate amidotransferase | L-Glutamine + H2O + 5-Phospho-alpha-D-ribose 1-diphosphate → L-Glutamate + Diphosphate + 5-Phospho-beta-D-ribosylamine | cytosol | 2.4.2.14 | WP_015707058.1 or WP_041611359.1 | -
Phosphoribosylglycinamide synthase | ATP + Glycine + 5-Phospho-beta-D-ribosylamine ⇌ ADP + N1-(5-Phospho-D-ribosyl)glycinamide + H+ + Phosphate | cytosol | 6.3.4.13 | WP_015706560.1 | -
IMP dehydrogenase | H2O + IMP + NAD+ → H+ + NADH + Xanthosine 5'-phosphate | cytosol | 1.1.1.205 | WP_015706256.1 | -
GMP synthase | ATP + Ammonium + Xanthosine 5'-phosphate → AMP + GMP + 2 H+ + Diphosphate | cytosol | 6.3.5.2 | WP_015706264.1 or WP_015707363.1 | -
Guanylate kinase  GMPdATP | DATP + GMP ⇌ DADP + GDP | cytosol | 2.7.4.8 | - | -
GMP synthase | ATP + L-Glutamine + H2O + Xanthosine 5'-phosphate → AMP + L-Glutamate + GMP + 2 H+ + Diphosphate | cytosol | 6.3.5.2 | WP_015706264.1 or WP_015707363.1 | -
Orotidine-5'-phosphate decarboxylase | H+ + Orotidine 5'-phosphate → CO2 + UMP | cytosol | 4.1.1.23 | WP_015706799.1 | -
Phosphoribosylaminoimidazolesuccinocarboxamide synthase | 5-amino-1-(5-phospho-D-ribosyl)imidazole-4-carboxylate + L-Aspartate + ATP → (S)-2-[5-Amino-1-(5-phospho-D-ribosyl)imidazole-4-carboxamido]succinate + ADP + H+ + Phosphate | cytosol | 6.3.2.6 | WP_015706548.1 | -

Genes: WP_015706255.1, WP_041610945.1, WP_015706557.1, WP_041611434.1, WP_041611631.1, WP_015706792.1, WP_015706793.1, WP_015707241.1, WP_015706795.1, WP_015706796.1, WP_015706794.1, WP_015707699.1, WP_015706555.1, WP_015707058.1, WP_041611359.1, WP_015706264.1, WP_015707363.1, WP_015706256.1, WP_015706799.1, WP_015708674.1, WP_015706560.1, WP_015706553.1, WP_015706548.1, WP_015708998.1

Subsystem: Purine and Pyrimidine Biosynthesis